# Valine, leucine and isoleucine degradation - Verticillium dahliae
KEGG pathway vda00280
Organism: Verticillium dahliae (Eukaryotes > Fungi > Ascomycetes > Sordariomycetes)
Derived from the reference map by orthology, which does not show that the pathway is active here.
Class: Metabolism > Amino acid metabolism

## Leucine degradation, leucine => acetoacetate + acetyl-CoA (module M00036, complete in this genome)
1) L-Leucine <=> 4-Methyl-2-oxopentanoate. L-Leucine + 2-Oxoglutarate <=> 4-Methyl-2-oxopentanoate + L-Glutamate (R01090, EC 2.6.1.42). Catalysed by branched-chain amino acid aminotransferase: VDAG_01637, VDAG_01845, VDAG_02852, VDAG_05985.
2) 4-Methyl-2-oxopentanoate + Enzyme N6-(lipoyl)lysine => [Dihydrolipoyllysine-residue (2-methylpropanoyl)transferase] S-(3-methylbutanoyl)dihydrolipoyllysine. 4-Methyl-2-oxopentanoate + Thiamin diphosphate <=> 3-Methyl-1-hydroxybutyl-ThPP + CO2 (R07601, EC 1.2.4.4). Catalysed by 2-oxoisovalerate dehydrogenase E1 component subunit alpha: VDAG_05481; 2-oxoisovalerate dehydrogenase E1 component subunit beta: VDAG_01575. Then: 3-Methyl-1-hydroxybutyl-ThPP + Enzyme N6-(lipoyl)lysine <=> [Dihydrolipoyllysine-residue (2-methylpropanoyl)transferase] S-(3-methylbutanoyl)dihydrolipoyllysine + Thiamin diphosphate (R07602, EC 1.2.4.4). Catalysed by 2-oxoisovalerate dehydrogenase E1 component subunit alpha: VDAG_05481; 2-oxoisovalerate dehydrogenase E1 component subunit beta: VDAG_01575.
3) [Dihydrolipoyllysine-residue (2-methylpropanoyl)transferase] S-(3-methylbutanoyl)dihydrolipoyllysine => 3-Methylbutanoyl-CoA + Enzyme N6-(dihydrolipoyl)lysine. 3-Methylbutanoyl-CoA + Enzyme N6-(dihydrolipoyl)lysine <=> CoA + [Dihydrolipoyllysine-residue (2-methylpropanoyl)transferase] S-(3-methylbutanoyl)dihydrolipoyllysine (R04097, EC 2.3.1.168). Catalysed by 2-oxoisovalerate dehydrogenase E2 component (dihydrolipoyl transacylase): VDAG_04361.
4) Enzyme N6-(dihydrolipoyl)lysine => Enzyme N6-(lipoyl)lysine. Enzyme N6-(dihydrolipoyl)lysine + NAD+ <=> Enzyme N6-(lipoyl)lysine + NADH + H+ (R07618, EC 1.8.1.4). Catalysed by dihydrolipoyl dehydrogenase: VDAG_09433.
5) From the product of step 3: 3-Methylbutanoyl-CoA => 3-Methylcrotonyl-CoA. 3-Methylbutanoyl-CoA + FAD <=> 3-Methylcrotonyl-CoA + FADH2 (R04095, EC 1.3.8.4, 1.3.8.7). Catalysed by acyl-CoA dehydrogenase: VDAG_01186, VDAG_03899, VDAG_08463; isovaleryl-CoA dehydrogenase: VDAG_01922.
6) 3-Methylcrotonyl-CoA => 3-Methylglutaconyl-CoA. ATP + 3-Methylcrotonyl-CoA + HCO3- <=> ADP + Orthophosphate + 3-Methylglutaconyl-CoA (R04138, EC 6.4.1.4). Catalysed by 3-methylcrotonyl-CoA carboxylase alpha subunit: VDAG_02775; 3-methylcrotonyl-CoA carboxylase beta subunit: VDAG_01921.
7) 3-Methylglutaconyl-CoA <=> (S)-3-Hydroxy-3-methylglutaryl-CoA. (S)-3-Hydroxy-3-methylglutaryl-CoA <=> 3-Methylglutaconyl-CoA + H2O (R02085, EC 4.2.1.18). Catalysed by methylglutaconyl-CoA hydratase: VDAG_04011.
8) (S)-3-Hydroxy-3-methylglutaryl-CoA => Acetoacetate. (S)-3-Hydroxy-3-methylglutaryl-CoA <=> Acetyl-CoA + Acetoacetate (R01360, EC 4.1.3.4). Catalysed by hydroxymethylglutaryl-CoA lyase: VDAG_01989.

## Further reactions
  3-Methyl-2-oxobutanoic acid + Thiamin diphosphate => 2-Methyl-1-hydroxypropyl-ThPP. 3-Methyl-2-oxobutanoic acid + Thiamin diphosphate <=> 2-Methyl-1-hydroxypropyl-ThPP + CO2 (R07599, EC 1.2.4.4). Catalysed by 2-oxoisovalerate dehydrogenase E1 component subunit alpha: VDAG_05481; 2-oxoisovalerate dehydrogenase E1 component subunit beta: VDAG_01575.
  2-Methyl-1-hydroxypropyl-ThPP + Enzyme N6-(lipoyl)lysine <=> [Dihydrolipoyllysine-residue (2-methylpropanoyl)transferase] S-(2-methylpropanoyl)dihydrolipoyllysine + Thiamin diphosphate (R07600, EC 1.2.4.4). Catalysed by 2-oxoisovalerate dehydrogenase E1 component subunit alpha: VDAG_05481; 2-oxoisovalerate dehydrogenase E1 component subunit beta: VDAG_01575.
  (S)-3-Methyl-2-oxopentanoic acid + Thiamin diphosphate => 2-Methyl-1-hydroxybutyl-ThPP. (S)-3-Methyl-2-oxopentanoic acid + Thiamin diphosphate <=> 2-Methyl-1-hydroxybutyl-ThPP + CO2 (R07603, EC 1.2.4.4). Catalysed by 2-oxoisovalerate dehydrogenase E1 component subunit alpha: VDAG_05481; 2-oxoisovalerate dehydrogenase E1 component subunit beta: VDAG_01575.
  Enzyme N6-(lipoyl)lysine + 2-Methyl-1-hydroxybutyl-ThPP => [Dihydrolipoyllysine-residue (2-methylpropanoyl)transferase] S-(2-methylbutanoyl)dihydrolipoyllysine + Thiamin diphosphate. 2-Methyl-1-hydroxybutyl-ThPP + Enzyme N6-(lipoyl)lysine <=> [Dihydrolipoyllysine-residue (2-methylpropanoyl)transferase] S-(2-methylbutanoyl)dihydrolipoyllysine + Thiamin diphosphate (R07604, EC 1.2.4.4). Catalysed by 2-oxoisovalerate dehydrogenase E1 component subunit alpha: VDAG_05481; 2-oxoisovalerate dehydrogenase E1 component subunit beta: VDAG_01575.
  [Dihydrolipoyllysine-residue (2-methylpropanoyl)transferase] S-(2-methylbutanoyl)dihydrolipoyllysine => (S)-2-Methylbutanoyl-CoA + Enzyme N6-(dihydrolipoyl)lysine. (S)-2-Methylbutanoyl-CoA + Enzyme N6-(dihydrolipoyl)lysine <=> CoA + [Dihydrolipoyllysine-residue (2-methylpropanoyl)transferase] S-(2-methylbutanoyl)dihydrolipoyllysine (R03174, EC 2.3.1.168). Catalysed by 2-oxoisovalerate dehydrogenase E2 component (dihydrolipoyl transacylase): VDAG_04361.
  (S)-2-Methylbutanoyl-CoA => 2-Methylbut-2-enoyl-CoA. (S)-2-Methylbutanoyl-CoA + Acceptor <=> 2-Methylbut-2-enoyl-CoA + Reduced acceptor (R03172, EC 1.3.8.5, 1.3.8.7). Catalysed by acyl-CoA dehydrogenase: VDAG_01186, VDAG_03899, VDAG_08463; short-chain 2-methylacyl-CoA dehydrogenase: VDAG_09908.
  2-Methylbut-2-enoyl-CoA => (2S,3S)-3-Hydroxy-2-methylbutanoyl-CoA. (2S,3S)-3-Hydroxy-2-methylbutanoyl-CoA <=> 2-Methylbut-2-enoyl-CoA + H2O (R04204, EC 4.2.1.17). Catalysed by enoyl-CoA hydratase: VDAG_02910, VDAG_03757, VDAG_07710.
  2-Methylacetoacetyl-CoA => Propanoyl-CoA + Acetyl-CoA. Propanoyl-CoA + Acetyl-CoA <=> CoA + 2-Methylacetoacetyl-CoA (R00927, EC 2.3.1.16). Catalysed by acetyl-CoA acyltransferase 1: VDAG_01631, VDAG_04957, VDAG_08146, VDAG_08250, VDAG_09090.
  Acetyl-CoA <=> Acetoacetyl-CoA. 2 Acetyl-CoA <=> CoA + Acetoacetyl-CoA (R00238, EC 2.3.1.16, 2.3.1.9). Catalysed by acetyl-CoA C-acetyltransferase: VDAG_00970, VDAG_09022; acetyl-CoA acyltransferase 1: VDAG_01631, VDAG_04957, VDAG_08146, VDAG_08250, VDAG_09090.
  Acetyl-CoA + Acetoacetyl-CoA => (S)-3-Hydroxy-3-methylglutaryl-CoA. (S)-3-Hydroxy-3-methylglutaryl-CoA + CoA <=> Acetyl-CoA + H2O + Acetoacetyl-CoA (R01978, EC 2.3.3.10). Catalysed by hydroxymethylglutaryl-CoA synthase: VDAG_10091.
  [Dihydrolipoyllysine-residue (2-methylpropanoyl)transferase] S-(2-methylpropanoyl)dihydrolipoyllysine => 2-Methylpropanoyl-CoA + Enzyme N6-(dihydrolipoyl)lysine. 2-Methylpropanoyl-CoA + Enzyme N6-(dihydrolipoyl)lysine <=> CoA + [Dihydrolipoyllysine-residue (2-methylpropanoyl)transferase] S-(2-methylpropanoyl)dihydrolipoyllysine (R02662, EC 2.3.1.168). Catalysed by 2-oxoisovalerate dehydrogenase E2 component (dihydrolipoyl transacylase): VDAG_04361.
  2-Methylpropanoyl-CoA => 2-Methylprop-2-enoyl-CoA. 2-Methylpropanoyl-CoA + Acceptor <=> 2-Methylprop-2-enoyl-CoA + Reduced acceptor (R02661, EC 1.3.8.5, 1.3.8.7). Catalysed by acyl-CoA dehydrogenase: VDAG_01186, VDAG_03899, VDAG_08463; short-chain 2-methylacyl-CoA dehydrogenase: VDAG_09908.
  2-Methylprop-2-enoyl-CoA => (S)-3-Hydroxyisobutyryl-CoA. 2-Methylprop-2-enoyl-CoA + H2O <=> (S)-3-Hydroxyisobutyryl-CoA (R04224, EC 4.2.1.17). Catalysed by enoyl-CoA hydratase: VDAG_02910, VDAG_03757, VDAG_07710.
  (S)-3-Hydroxyisobutyryl-CoA => (S)-3-Hydroxyisobutyrate. (S)-3-Hydroxyisobutyryl-CoA + H2O <=> CoA + (S)-3-Hydroxyisobutyrate (R05064, EC 3.1.2.4). Catalysed by 3-hydroxyisobutyryl-CoA hydrolase: VDAG_09241.
  (S)-3-Hydroxyisobutyrate <=> (S)-Methylmalonate semialdehyde. (S)-3-Hydroxyisobutyrate + NAD+ <=> (S)-Methylmalonate semialdehyde + NADH + H+ (R05066, EC 1.1.1.31). Catalysed by 3-hydroxyisobutyrate/3-hydroxypropionate dehydrogenase: VDAG_07909.
  (S)-Methylmalonate semialdehyde => Methylmalonate. (S)-Methylmalonate semialdehyde + NAD+ + H2O <=> Methylmalonate + NADH + H+ (R03869, EC 1.2.1.3). Catalysed by aldehyde dehydrogenase (NAD+): VDAG_01179, VDAG_02013, VDAG_06372, VDAG_07327, VDAG_08802, VDAG_09789.
  Methylmalonate => (R)-Methylmalonyl-CoA. Methylmalonate + CoA + ATP <=> (R)-Methylmalonyl-CoA + AMP + Diphosphate (R03383, EC 6.2.1.-). Catalysed by malonyl-CoA/methylmalonyl-CoA synthetase: VDAG_01098.
  3-Methylcrotonyl-CoA <=> 3-Hydroxyisovaleryl-CoA. 3-Hydroxyisovaleryl-CoA <=> 3-Methylcrotonyl-CoA + H2O (R04137, EC 4.2.1.17). Catalysed by enoyl-CoA hydratase: VDAG_02910, VDAG_03757, VDAG_07710.
  L-Valine <=> 3-Methyl-2-oxobutanoic acid. L-Valine + 2-Oxoglutarate <=> 3-Methyl-2-oxobutanoic acid + L-Glutamate (R01214, EC 2.6.1.42). Catalysed by branched-chain amino acid aminotransferase: VDAG_01637, VDAG_01845, VDAG_02852, VDAG_05985.
  2-Methyl-3-oxopropanoate => Propanoyl-CoA. 2-Methyl-3-oxopropanoate + CoA + NAD+ <=> Propanoyl-CoA + CO2 + NADH + H+ (R00922, EC 1.2.1.27). Catalysed by malonate-semialdehyde dehydrogenase (acetylating) / methylmalonate-semialdehyde dehydrogenase: VDAG_04128.
  L-Isoleucine => (S)-3-Methyl-2-oxopentanoic acid. L-Isoleucine + H2O + Oxygen <=> (S)-3-Methyl-2-oxopentanoic acid + Ammonia + Hydrogen peroxide (R02197, EC 1.4.3.2). Catalysed by L-amino-acid oxidase: VDAG_02063, VDAG_06185.
  L-Isoleucine <=> (S)-3-Methyl-2-oxopentanoic acid. L-Isoleucine + 2-Oxoglutarate <=> (S)-3-Methyl-2-oxopentanoic acid + L-Glutamate (R02199, EC 2.6.1.42). Catalysed by branched-chain amino acid aminotransferase: VDAG_01637, VDAG_01845, VDAG_02852, VDAG_05985.
  L-3-Aminoisobutanoate <=> (S)-Methylmalonate semialdehyde. L-3-Aminoisobutanoate + 2-Oxoglutarate <=> (S)-Methylmalonate semialdehyde + L-Glutamate (R04188, EC 2.6.1.22). Catalysed by 4-aminobutyrate aminotransferase / (S)-3-amino-2-methylpropionate transaminase: VDAG_04571, VDAG_06397.

## Other genes on the map
  VDAG_08148: succinyl-CoA:3-ketoacid-coenzyme
  VDAG_09082: succinyl-CoA:3-ketoacid-coenzyme
  VDAG_09473: succinyl-CoA:3-ketoacid-coenzyme
  VDAG_01324: acetoacetyl-coenzyme
  VDAG_09589: acetoacetyl-coenzyme

## Modules complete in this genome
  Leucine degradation, leucine => acetoacetate + acetyl-CoA (M00036)
